Alpha-ribazole biosynthesis in Oryzomonas japonica

Class: Nucleoside biosynthesis. Proteins placed by automatic annotation (unreviewed entries).

Sub-pathway: alpha-ribazole from 5,6-dimethylbenzimidazole
Step 1 of 2: nicotinate-nucleotide--dimethylbenzimidazole phosphoribosyltransferase (EC 2.4.2.21). Genes: cobT (F6V25_06230, A0A7J4ZS53)
  5,6-dimethylbenzimidazole + nicotinate beta-D-ribonucleotide = alpha-ribazole 5'-phosphate + nicotinate + H(+) [RHEA:11196]
